mannitol biosynthesis

Organism: Brachypodium distachyon
Source: BrachyCyc Gramene table (computationally predicted pathway/genome database)

Steps:
1. β-D-fructofuranose 6-phosphate <=> D-mannopyranose 6-phosphate (EC 5.3.1.8; MANNPISOM-RXN)
   enzyme: mannose-6-phosphate isomerase activity, encoded by BRADI2G01950, BRADI4G14237
2. D-mannopyranose 6-phosphate + NADPH + H+ => NADP+ + D-mannitol 1-phosphate (EC 1.1.1.224; MANNOSE-6-PHOSPHATE-6-REDUCTASE-RXN)
   enzyme: oxidoreductase activity, encoded by BRADI3G02340
3. H2O + D-mannitol 1-phosphate => phosphate + D-mannitol (EC 3.1.3.22; MANNITOL-1-PHOSPHATASE-RXN)
   no enzyme is linked to this step in the database

Genes (3): BRADI2G01950, BRADI4G14237, BRADI3G02340

Identifier: PWY-3881
Pathway class: Alditol Biosynthesis
Evidence in the reference record: computational

Summary (from the reference record of this pathway):
Mannitol, a six carbon polyol, is the most widely distributed sugar alcohol in nature and has been reported in more than 100 species of vascular plants. Mannitol is known as a 'compatible solute' because its accumulation does not interfere with normal metabolism. High compatible solute concentrations prevent loss of water or balance salt accumulation; however protection may also occur at concentrations too low for significant osmotic effects. It has been suggested that sugar alcohols, because of their water-like hydroxyl groups, may mimic the structure of water and maintain an artificial sphere of hydration around macromolecules. They have also been postulated as scavengers of activated oxygen species preventing peroxidation of lipids and resulting cell damage. In plants, mannitol comprises a significant portion of the soluble carbohydrates in many species. Mannitol synthesis occurs simultaneously with either sucrose synthesis or with raffinose saccharide synthesis. To date no plants have been found that only produce mannitol. Mannitol is a major photosynthetic product and form of transportable carbohydrate comprising 10 to 60% of the soluble carbohydrates. Additionally, mannitol-producing plants exhibit a high degree of salt tolerance. In higher plants, mannitol biosynthesis occurs via the isomerization of fructose-6-phosphate to mannose-6-phosphate which is in turn converted to mannitol-1-phosphate by the NADPH-dependent mannose-6-phosphate reductase, M6PR. The final step of conversion of mannitol-1-phosphate to mannitol is irreversible. Interestingly, transgenic Arabidopsis plants overexpressing Apium graveolens M6PR were shown to produce mannitol but also a mannitol-derivative: 1-O-β-D-glucopyranosyl-D-mannitol (GPM), one of two constituents of the industrial sweetener isomalt. Incidentally, these transgenic plants were also shown to have increased salt-tolerance without any observed phenotypical defects.
